# Xylene degradation - Mucilaginibacter ginkgonis
KEGG pathway mgik00622
Organism: Mucilaginibacter ginkgonis (Prokaryotes > Bacteria > Bacteroidota > Mucilaginibacter)
Projected from a reference pathway through KEGG orthologs, so not all of it need apply to this organism.
Class: Metabolism > Xenobiotics biodegradation and metabolism

[Reactions]
4-Methylcatechol => 2-Hydroxy-5-methyl-cis,cis-muconic semialdehyde. 4-Methylcatechol + Oxygen <=> 2-Hydroxy-5-methyl-cis,cis-muconic semialdehyde (R05295, EC 1.13.11.2). Catalysed by catechol 2,3-dioxygenase: GO620_009855.
2,3-Dihydroxytoluene => 2-Hydroxy-6-keto-2,4-heptadienoate. 2,3-Dihydroxytoluene + Oxygen <=> 2-Hydroxy-6-keto-2,4-heptadienoate (R04089, EC 1.13.11.2). Catalysed by catechol 2,3-dioxygenase: GO620_009855.
